Proline degradation in Cyanobacterium aponinum PCC 10605

Genome GCF_000317675.1 (Cyanobacteriota); 2 of 2 orthologous groups present.

- AdhE, Succinate-semialdehyde dehydrogenase (COG1012; EC 1.2.1.16): CYAN10605_RS11505 (WP_015220115.1, 460 aa), CYAN10605_RS11990 (WP_015220217.1, 454 aa), CYAN10605_RS15930 (WP_015220972.1, 1034 aa), CYAN10605_RS16655 (WP_015221114.1, 879 aa)
  (1) succinate semialdehyde + NADP(+) + H2O = succinate + NADPH + 2 H(+). (2) succinate semialdehyde + NAD(+) + H2O = succinate + NADH + 2 H(+)
- PutA, Proline dehydrogenase (COG0506; EC 1.5.5.2): CYAN10605_RS15930 (WP_015220972.1, 1034 aa)
  L-proline + a quinone = (S)-1-pyrroline-5-carboxylate + a quinol + H(+)
